EMBL GEMs Streptomyces roseoverticillatus NRRL B 3500: Methylglyoxal Metabolism
Organism: Streptomyces roseoverticillatus NRRL B 3500
4 reactions and 8 genes.
The model file names no subsystems; reactions are grouped by the subsystem or pathway that their identifiers have in BiGG, VMH, KEGG or MetaCyc, so a group may be only a fragment of its pathway.

- Dihydroxyacetone phosphate => Methylglyoxal + Phosphate in the cytosol. Methylglyoxal synthase (EC 4.2.3.3), encoded by WP_030367649.1 (can also be spontaneous).
- H+ + Methylglyoxal + NADPH => Acetol + NADP+ in the cytosol. Aldose reductase (methylglyoxal) (EC 1.1.1.-), encoded by WP_030367509.1 or WP_052392875.1.
- Reduced glutathione + Methylglyoxal => (R)-S-Lactoylglutathione in the cytosol. Lactoylglutathione lyase (EC 4.4.1.5), encoded by WP_030368527.1 or WP_030368976.1.
- H2O + (R)-S-Lactoylglutathione => Reduced glutathione + H+ + D-Lactate in the cytosol. Hydroxyacylglutathione hydrolase (EC 3.1.2.6), encoded by WP_030364130.1 or WP_030365309.1 or WP_030366595.1.